Circadian rhythm - plant - Carica papaya (papaya)
KEGG pathway cpap04712
Organism: Carica papaya (papaya) (Eukaryotes > Plants > Eudicots > Papaya family)
Projected from a reference pathway through KEGG orthologs, so not all of it need apply to this organism.
Class: Organismal Systems > Environmental adaptation

## Interactions and regulation (reference wiring, genes placed by orthology)
* Key: -> activation, -| inhibition, => induced expression, =| repressed expression, --- binding, -+- dissociation, ..> indirect effect, -/- lost interaction, ... state change.
* PIL2/110813470 [PIF3] => 110814158 [LHY]
* 110814158 [LHY] =| 110813341 [TCP21]/110813909 [TCP21]
* PRR7/110823915 [PRR7] =| 110814158 [LHY]
* PRR9/PRR5 =| 110814158 [LHY]
* PHYA ... PHYA
* PIL2/110813470 [PIF3] --- PHYA
* CRY1/CRY2 -| the complex of RUP1/COP1/110808083 [RFWD2] + 110812405 [ELF3]; the complex of RUP1/COP1/110808083 [RFWD2] + SPA2/110812293 [SPA3_4]
* the complex of RUP1/COP1/110808083 [RFWD2] + SPA2/110812293 [SPA3_4] -| HYH/HY5 (ubiquitination)
* COL2 => FT

## Genes
* PHYA (110815306): phytochrome A [K12120]
* 110813470: transcription factor SPATULA [K12126]
* PIL2 (110814175): transcription factor PIL1-like [K12126]
* 110812405: protein EARLY FLOWERING 3 [K12125]
* PRR7 (110808530): two-component response regulator-like APRR7 isoform X1 [K12129]
* 110823915: two-component response regulator-like PRR37 [K12129]
* PRR9 (110806883): two-component response regulator-like PRR95 isoform X1 [K12130]
* PRR5 (110823280): LOW QUALITY PROTEIN: two-component response regulator-like APRR5 [K12130]
* 110814158: protein LHY-like [K12133]
* 110818779: casein kinase II subunit alpha-2 isoform X1 [K03097; EC 2.7.11.1]
* 110822203: casein kinase II subunit alpha-2-like [K03097; EC 2.7.11.1]
* 110822226: casein kinase II subunit alpha-2-like [K03097; EC 2.7.11.1]
* 110810839: casein kinase II subunit beta-1-like isoform X1 [K03115]
* 110810869: casein kinase II subunit beta-2-like [K03115]
* 110813341: transcription factor TCP21-like [K16221]
* 110813909: transcription factor TCP21 [K16221]
* TT4 (110813035): chalcone synthase [K00660; EC 2.3.1.74]
* 110814000: chalcone synthase 2 [K00660; EC 2.3.1.74]
* CRY1 (110816653): cryptochrome-1 isoform X1 [K12118]
* CRY2 (110815811): cryptochrome-1 [K12119]
* 110808083: E3 ubiquitin-protein ligase COP1 [K10143; EC 2.3.2.27]
* RUP1 (110810367): WD repeat-containing protein RUP2 [K10143; EC 2.3.2.27]
* COP1 (110814723): E3 ubiquitin-protein ligase COP1-like [K10143; EC 2.3.2.27]
* COL2 (110813041): zinc finger protein CONSTANS-LIKE 2 [K12135]
* FT (110825365): protein HEADING DATE 3A-like [K16223]
* SPA2 (110809456): protein SPA1-RELATED 2 isoform X1 [K16240]
* 110812293: protein SPA1-RELATED 3 [K26557]
* HYH (110808339): transcription factor HY5-like isoform X1 [K16241]
* HY5 (110809794): transcription factor HY5 [K16241]
